# Ether lipid metabolism - Pseudoalteromonas aliena
KEGG pathway paln00565
Organism: Pseudoalteromonas aliena (Prokaryotes > Bacteria > other Gammaproteobacteria > Pseudoalteromonas)
The steps and any description are KEGG's general ones. This genome's genes are matched to them by orthology.
Only part of this genome's gene assignments is listed here.
Class: Metabolism > Lipid metabolism

Reactions
O-1-Alk-1-enyl-2-acyl-sn-glycero-3-phosphoethanolamine => 1-(1-Alkenyl)-sn-glycero-3-phosphoethanolamine. O-1-Alk-1-enyl-2-acyl-sn-glycero-3-phosphoethanolamine + H2O <=> 1-(1-Alkenyl)-sn-glycero-3-phosphoethanolamine + Carboxylate (R07379, EC 3.1.1.4). Catalysed by phospholipase A1/A2: B0W48_09405.
1-Radyl-2-acyl-sn-glycero-3-phosphocholine => 1-Organyl-2-lyso-sn-glycero-3-phosphocholine. 1-Radyl-2-acyl-sn-glycero-3-phosphocholine + H2O <=> 1-Organyl-2-lyso-sn-glycero-3-phosphocholine + Carboxylate (R07387, EC 3.1.1.4). Catalysed by phospholipase A1/A2: B0W48_09405.
